Acetoin degradation in Marihabitans asiaticum

Class: Ketone degradation. Proteins placed by automatic annotation (unreviewed entries).

Other members. Genes: FB557_1164 (A0A560WDN9)
